Vesicle trafficking > post-Golgi trafficking > vesicle tethering > RAB-GTPase membrane association > RAB-GTPase geranylgeranyltransferase (RGT) complex > accessory subunit
Cucumis sativus L., MapMan bin assignment (PLAZA 5.0)

Identifier: 22.3.4.4.1.3
Parent bin: Vesicle trafficking > post-Golgi trafficking > vesicle tethering > RAB-GTPase membrane association > RAB-GTPase geranylgeranyltransferase (RGT) complex

Genes assigned to this bin (1):
- CsaV3_3G000260
